Cysteine biosynthesis in Microcystis aeruginosa NIES-843

Genome GCF_000010625.1 (Cyanobacteriota); 6 of 8 orthologous groups present.

- MET3, Sulfate adenylyltransferase small subunit (COG2046; EC 2.7.7.4): MAE_RS07615 (WP_002803711.1, 389 aa)
- CysC, Adenylylsulfate kinase (COG0529; EC 2.7.1.25): MAE_RS13570 (WP_012266099.1, 181 aa)
- CysH, Phosphoadenylyl sulfate (PAPS) reductase (COG0175; EC 1.8.4.8): MAE_RS05615 (WP_002795561.1, 273 aa), MAE_RS26150 (WP_012268163.1, 533 aa)
- CysI, Sulfite reductase beta subunit (hemoprotein) (COG0155; EC 1.8.1.2): MAE_RS01230 (WP_041803627.1, 474 aa), MAE_RS07580 (WP_012265056.1, 645 aa), MAE_RS08065 (WP_012265139.1, 513 aa)
- CysE, Serine acetyltransferase (COG1045; EC 2.3.1.30): MAE_RS06130 (WP_002795853.1, 319 aa), MAE_RS14645 (WP_002798161.1, 257 aa), MAE_RS18005 (WP_002795727.1, 213 aa), MAE_RS19885 (WP_012267158.1, 205 aa)
- CysK, Cysteine synthase (COG0031; EC 2.5.1.47): MAE_RS06135 (WP_012264805.1, 326 aa), MAE_RS18735 (WP_004162818.1, 322 aa), MAE_RS22460 (WP_008207376.1, 315 aa), MAE_RS26315 (WP_012268194.1, 319 aa)
Not found in this genome: CysN (COG2895), CysJ (COG0369)
